One subsystem of Gut microbiome atlas model msp_0413, a genome-scale metabolic model of unclassified Phascolarctobacterium (metagenomic species pangenome msp_0413): 16 reactions.
The model file names no subsystems; reactions are grouped by the subsystem or pathway that their identifiers have in BiGG, VMH, KEGG or MetaCyc, so a group may be only a fragment of its pathway.

reaction | equation | compartment | EC | gene rule | PMID
2-Phospho-D-glycerate hydro-lyase | 2-Phospho-D-glycerate ⇌ H2O + Phosphoenolpyruvate | cytosol | 4.2.1.11 | - | -
ATP:pyruvate O2-phosphotransferase | ADP + Phosphoenolpyruvate → ATP + Pyruvate | cytosol | 2.7.1.40 | - | -
pyruvate:thiamin diphosphate acetaldehydetransferase | Pyruvate + TPP + H+ → CO2 + 2-Hydroxyethyl-ThPP | cytosol | 1.2.4.1, 2.2.1.6, 4.1.1.1 | - | -
(S)-Lactate:NAD+ oxidoreductase | NADH + Pyruvate + H+ → NAD + L-Lactate | cytosol | 1.1.1.27 | - | -
pyruvate:ferredoxin 2-oxidoreductase (CoA-acetylating) | CoA + Pyruvate + 2 Oxidizedferredoxin → CO2 + Acetyl-CoA + 2 H+ + 2 Reducedferredoxin | cytosol | 1.2.7.1 | - | -
acetyl-CoA:enzyme N6-(dihydrolipoyl)lysine S-acetyltransferase | Acetyl-CoA + Dihydrolipoamide ⇌ CoA + S-Acetyldihydrolipoamide | cytosol | 2.3.1.12 | - | -
Ethanol:NAD+ oxidoreductase | NAD + Ethanol ⇌ NADH + H+ + Acetaldehyde | cytosol | 1.1.1.1, 1.1.1.71 | - | -
Acetaldehyde:NAD+ oxidoreductase | H2O + NAD + Acetaldehyde → NADH + Acetate + 2 H+ | cytosol | 1.2.1.3, 1.2.1.5 | - | -
alpha-D-Glucose 1-phosphate 1,6-phosphomutase | Glucose-1-phosphate ⇌ D-glucose-6-phosphate | cytosol | 5.4.2.2, 5.4.2.5 | - | -
alpha-D-Glucose 6-phosphate ketol-isomerase | D-glucose-6-phosphate ⇌ beta-D-Glucose 6-phosphate | cytosol | 5.1.3.15, 5.3.1.9 | - | -
beta-D-Glucose 6-phosphate ketol-isomerase | beta-D-Glucose 6-phosphate ⇌ D-fructose-6-phosphate | cytosol | 5.3.1.9 | - | -
D-Glyceraldehyde-3-phosphate ketol-isomerase | Glyceraldehyde3-phosphate ⇌ Glycerone-phosphate | cytosol | 5.3.1.1 | - | -
D-Glyceraldehyde-3-phosphate:NAD+ oxidoreductase(phosphorylating) | NAD + Phosphate + Glyceraldehyde3-phosphate ⇌ NADH + 1,3-Bisphospho-D-glycerate | cytosol | 1.2.1.12, 1.2.1.13, 1.2.1.59 | - | -
2-Phospho-D-glycerate 2,3-phosphomutase | 2-Phospho-D-glycerate ⇌ 3-Phosphoglycerate | cytosol | 5.4.2.1, 5.4.2.4 | - | -
Arbutin 6-phosphate glucohydrolase | H2O + Arbutin-6P → Quinol + beta-D-Glucose 6-phosphate | cytosol | 3.2.1.86 | - | -
Salicin 6-phosphate glucohydrolase | H2O + Salicin-6P → beta-D-Glucose 6-phosphate + Saligenin | cytosol | 3.2.1.86 | - | -

Subsystem: Glycolysis / Gluconeogenesis